Organism: Crotalus horridus. Proteins placed by automatic annotation (unreviewed entries).

Member: alkylglycerone-phosphate synthase (EC 2.5.1.26). Genes: T1DMF7
  a long chain fatty alcohol + a 1-acylglycerone 3-phosphate = a 1-O-alkylglycerone 3-phosphate + a long-chain fatty acid + H(+) [RHEA:36171]
  1-hexadecanoylglycerone 3-phosphate + hexadecan-1-ol = 1-O-hexadecylglycerone 3-phosphate + hexadecanoate + H(+) [RHEA:40659]
  1-hexadecanoylglycerone 3-phosphate + a long-chain fatty acid = a 1-acylglycerone 3-phosphate + hexadecanoate [RHEA:40727]

Pathway: ether lipid biosynthesis (glycerolipid metabolism) in Crotalus horridus.
